# Cationic antimicrobial peptide (CAMP) resistance - Leuconostoc mesenteroides subsp. mesenteroides ATCC 8293
KEGG pathway lme01503
Organism: Leuconostoc mesenteroides subsp. mesenteroides ATCC 8293 (Prokaryotes > Bacteria > Bacilli > Leuconostoc)
Derived from the reference map by orthology, which does not show that the pathway is active here.
Class: Human Diseases > Drug resistance: antimicrobial

Interactions and regulation (reference wiring, genes placed by orthology)
- LEUM_1814 [dltD] binds LEUM_1816 [dltB].
- LEUM_1815 [dltC] binds D-Alanine.

Genes
- LEUM_1281: N-acetylmuramoyl-L-alanine amidase [K01448; EC 3.5.1.28]
- LEUM_1946: Trypsin-like serine protease with PDZ domain [K04771; EC 3.4.21.107]
- LEUM_1808: Trypsin-like serine protease with PDZ domain [K04771; EC 3.4.21.107]
- LEUM_0632: Peptidyl-prolyl cis-trans isomerase (rotamase) - cyclophilin family [K03767; EC 5.2.1.8]
- LEUM_1817: D-alanine-activating enzyme [K03367; EC 6.1.1.13]
- LEUM_1816: D-alanyl transfer protein [K03739]
- LEUM_1815: D-alanyl carrier protein [K14188; EC 6.1.1.13]
- LEUM_1814: D-alanyl transfer protein [K03740]
- LEUM_0379: Lysyl-tRNA synthetase (class II) [K14205; EC 2.3.2.3]
